Gut microbiome atlas model msp_0485: Reactions with no subsystem (part 3 of 3)
Organism: unclassified Bacteroides (metagenomic species pangenome msp_0485)
454 reactions.

- 2 O2 + 2 3-Hydroxyanthranilate -> 2 H2O2 + 2 H+ + Cinnavalininate in the cytosol. Hydorogen-peroxide:hydrogen-peroxide oxidoreductase (EC 1.11.1.6), no gene assigned.
- UDP-galactose + beta-D-Galactosyl-1,4-N-acetyl-D-glucosaminyl-R <-> UDP + alpha-D-Galactosyl-1,3-beta-D-galactosyl-1,4-N-acetyl-D- glucosaminyl-R in the cytosol. UDPgalactose:beta-D-galactosyl-1,4-N-acetyl-D-glucosaminide (EC 2.4.1.87), no gene assigned.
- S-Adenosyl-L-methionine + DNA adenine -> S-Adenosyl-homocysteine + H+ + DNA 6-methylaminopurine in the cytosol. rxn06285 (EC 2.1.1.72), no gene assigned.
- tRNA uridine -> tRNA pseudouridine in the cytosol. tRNA-uridine uracilmutase (EC 5.4.99.12), no gene assigned.
- H2O + alpha-L-Fucoside -> Alcohol + L-Fucose in the cytosol. alpha-L-fucoside fucohydrolase (EC 3.2.1.51), no gene assigned.
- NADPH + H+ + 11-Oxosteroid -> NADP + 11beta-Hydroxysteroid in the cytosol. 11beta-Hydroxysteroid:NADP+ 11-oxidoreductase (EC 1.1.1.146), no gene assigned.
- H2O + ADP-D-ribosyl-[dinitrogen reductase] <-> ADP-D-ribose + [Dinitrogen reductase] in the cytosol. ADP-D-ribosyl-[dinitrogen reductase] ADPribosylhydrolase (EC 3.2.2.24), no gene assigned.
- 3 NADP + 9 H+ + Selenite -> 3 H2O + 3 NADPH + Selenide in the cytosol. Hydrogen selenide:NADP+ oxidoreductase (EC 1.8.1.2), no gene assigned.
- Base Q + tRNA guanine -> H+ + Guanine + tRNA queuine in the cytosol. tRNA-guanine:queuine tRNA-ribosyltransferase (EC 2.4.2.29), no gene assigned.
- H2O + Monoamide of a dicarboxylic acid -> NH3 + Dicarboxylate in the cytosol. Monoamide of a dicarboxylic acid amidohydrolase (EC 3.5.1.3), no gene assigned.
- NAD + Protein dithiol -> NADH + H+ + Protein disulfide in the cytosol. NADH:protein-disulfide oxidoreductase (EC 1.8.1.8), no gene assigned.
- NADP + Protein dithiol <-> NADPH + H+ + Protein disulfide in the cytosol. NADPH:protein-disulfide oxidoreductase (EC 1.8.1.8), no gene assigned.
- H2O + S-(2-Hydroxyacyl)glutathione -> GSH + 2-Hydroxy carboxylate in the cytosol. S-(2-Hydroxyacyl)glutathione hydrolase (EC 3.1.2.6), no gene assigned.
- 2 GSH + 2 H+ + Arsenate <-> H2O + Oxidized glutathione + Arsenite in the cytosol. arsenate reductase (EC 1.20.4.1), no gene assigned.
- NADH + H+ + Oxidized glutathione -> NAD + 2 GSH in the cytosol. glutathione:NAD+ oxidoreductase (EC 1.8.1.7), no gene assigned.
- H2O + N-Substituted aminoacyl-tRNA -> H+ + tRNA + N-Substituted amino acid in the cytosol. Aminoacyl-tRNA aminoacylhydrolase (EC 3.1.1.29), no gene assigned.
- ATP + H2CO3 + Holo-[carboxylase] <-> ADP + Phosphate + H+ + Carboxybiotin-carboxyl-carrier protein in the cytosol. biotin-carboxyl-carrier-protein:carbon-dioxide ligase (ADP-forming) (EC 6.3.4.14), no gene assigned.
- H2O + DGDG -> Galactose + MGDG in the cytosol. Digalactosyl-diacylglycerol galactohydrolase (EC 3.2.1.22), no gene assigned.
- UDP-N-acetylglucosamine + N-Acetyl-D-glucosaminyldiphosphodolichol <-> UDP + Chitobiosyldiphosphodolichol in the cytosol. UDP-N-acetyl-D-glucosamine:N-acetyl-D-glucosaminyl diphosphodolichol (EC 2.4.1.141), no gene assigned.
- ATP + H+ + BIOT + Apo-[acetyl-CoA carboxylase] -> PPi + AMP + Holo-[acetyl-CoA carboxylase] in the cytosol. Biotin:apo-[acetyl-CoA:carbondioxide ligase (ADP-forming)] ligase (EC 6.3.4.15), no gene assigned.
- H2O + GM1 -> Galactose + GM2 in the cytosol. D-Galactosyl-N-acetyl-D-galactosaminyl-(N-acetylneuraminyl)-D- (EC 3.2.1.23), no gene assigned.
- S-Adenosyl-L-methionine + Dihydroflavodoxin + [Formate C-acetyltransferase]-glycine <-> L-Methionine + 5'-Deoxyadenosine + Flavodoxin semiquinone + [Formate C-acetyltransferase]-glycin-2-yl radical in the cytosol. Formate acetyltransferase-glycine (EC 1.97.1.4), no gene assigned.
- H2O + Cyanoglycoside -> D-Glucose + Cyanohydrin in the cytosol. Cyanoglycoside glucohydrolase (EC 3.2.1.21), no gene assigned.
- UDP-glucose + 1,2-Diacyl-3-O-(alpha-D-glucopyranosyl)-sn-glycerol <-> UDP + Glcalpha1->2Glcalpha1->3acyl2Gro in the cytosol. UDP-glucose:1,2-diacyl-3-O-(alpha-D-glucopyranosyl)-sn-glycerol (EC 2.4.1.208), no gene assigned.
- cis-3-Chloro-2-propene-1-ol -> 2 H+ + cis-3-Chloroallyl aldehyde in the cytosol. rxn06889 (EC 1.1.1.1), no gene assigned.
- H2O + Formyl-L-methionyl peptide <-> Formate + H+ + Methionyl peptide in the cytosol. Formyl-L-methionyl peptide amidohydrolase (EC 3.5.1.88), no gene assigned.
- 2 H+ + O2- + Reduced rubredoxin <-> H2O2 + Oxidized rubredoxin in the cytosol. rubredoxin:superoxide oxidoreductase (EC 1.15.1.2), no gene assigned.
- H2O + Amide -> NH3 + Carboxylic acid in the cytosol. rxn07056 (EC 3.5.1.1, 3.5.1.2, 3.5.1.3, 3.5.1.4, 3.5.1.5, 3.5.1.6, 3.5.1.12, 3.5.1.19, 3.5.1.20, 3.5.1.29, 3.5.1.30, 3.5.1.35, 3.5.1.38, 3.5.1.42, 3.5.1.43, 3.5.1.44), no gene assigned.
- NH3 + Amide -> H2O + H+ + Amidines in the cytosol. rxn07059 (EC 3.5.3.5, 3.5.3.6, 3.5.3.9, 3.5.3.12, 3.5.3.13), no gene assigned.
- UDPglucuronate + N-Acetyl-beta-D-galactosaminyl-(1->4)-beta-D- glucuronosylproteoglycan <-> UDP + beta-D-Glucuronosyl-(1->3)-N-acetyl-beta-D-galactosaminyl-(1->4)- beta-D-glucuronosylproteoglycan in the cytosol. alpha-D-glucuronate:N-acetyl-beta-D-galactosaminyl-(1->4)-beta-D- (EC 2.4.1.226), no gene assigned.
- NADH + H+ + Chinone -> NAD + Quinol in the cytosol. NADH:quinone oxidoreductase (EC 1.6.5.2), no gene assigned.
- 2 S-Adenosyl-L-methionine + 2 H2S + Protein N6-(octanoyl)lysine -> 2 L-Methionine + 2 5'-Deoxyadenosine + Protein N6-(lipoyl)lysine in the cytosol. protein N6-(octanoyl)lysine:sulfur sulfurtransferase (EC 2.8.1.8), no gene assigned.
- 2 GTP <-> 2 PPi + cdiGMP in the cytosol. rxn07846 (EC 4.6.1.-), no gene assigned.
- NADPH + H+ + 3-oxo-cis-dodec-5-enoyl-[acyl-carrier protein] -> NADP + (R)-3-hydroxy-cis-dodec-5-enoyl-[acyl-carrier protein] in the cytosol. 3-oxoacyl-[acyl-carrier-protein] reductase (n-C12:1) (EC 1.1.1.100), no gene assigned.
- NADPH + H+ + 3-oxo-cis-myristol-7-eoyl-[acyl-carrier protein] -> NADP + (R)-3-hydroxy-cis-myristol-7-eoyl-[acyl-carrier protein] in the cytosol. 3-oxoacyl-[acyl-carrier-protein] reductase (n-C14:1) (EC 1.1.1.100), no gene assigned.
- NADPH + H+ + 3-oxo-cis-palm-9-eoyl-[acyl-carrier protein] -> NADP + (R)-3-hydroxy-cis-palm-9-eoyl-[acyl-carrier protein] in the cytosol. 3-oxoacyl-[acyl-carrier-protein] reductase (n-C16:1) (EC 1.1.1.100), no gene assigned.
- NADPH + H+ + 3-Oxooctadecanoyl-[acyl-carrier protein] -> NADP + R-3-Hydroxyoctadecanoyl-acyl-carrierprotein- in the cytosol. 3-oxoacyl-[acyl-carrier-protein] reductase (n-C18:0) (EC 1.1.1.100), no gene assigned.
- NADPH + H+ + 3-oxo-cis-vacc-11-enoyl-[acyl-carrier protein] -> NADP + (R)-3-hydroxy-cis-vacc-11-enoyl-[acyl-carrier protein] in the cytosol. 3-oxoacyl-[acyl-carrier-protein] reductase (n-C18:1) (EC 1.1.1.100), no gene assigned.
- NADPH + H+ + Acetoacetyl-ACP -> NADP + (R)-3-Hydroxyacyl-[acyl-carrier protein] in the cytosol. 3-oxoacyl-[acyl-carrier-protein] reductase (n-C4:0) (EC 1.1.1.100), no gene assigned.
- ATP + 1,2-Diacyl-sn-glycerol didodecanoyl -> ADP + 1,2-didodecanoyl-sn-glycerol 3-phosphate in the cytosol. diacylglycerol kinase (n-C12:0) (EC 2.7.1.107), no gene assigned.
- ATP + 1,2-Diacyl-sn-glycerol ditetradecanoyl -> ADP + 1,2-ditetradecanoyl-sn-glycerol 3-phosphate in the cytosol. diacylglycerol kinase (n-C14:0) (EC 2.7.1.107), no gene assigned.
- ATP + 1,2-Diacyl-sn-glycerol ditetradec-7-enoyl -> ADP + 1,2-ditetradec-7-enoyl-sn-glycerol 3-phosphate in the cytosol. diacylglycerol kinase (n-C14:1) (EC 2.7.1.107), no gene assigned.
- ATP + 1,2-Diacyl-sn-glycerol dihexadecanoyl -> ADP + 1,2-dihexadecanoyl-sn-glycerol 3-phosphate in the cytosol. diacylglycerol kinase (n-C16:0) (EC 2.7.1.107), no gene assigned.
- ATP + 1,2-Diacyl-sn-glycerol dihexadec-9-enoyl -> ADP + 1,2-dihexadec-9-enoyl-sn-glycerol 3-phosphate in the cytosol. diacylglycerol kinase (n-C16:1) (EC 2.7.1.107), no gene assigned.
- ATP + 1,2-Diacyl-sn-glycerol dioctadecanoyl -> ADP + 1,2-dioctadecanoyl-sn-glycerol 3-phosphate in the cytosol. diacylglycerol kinase (n-C18:0) (EC 2.7.1.107), no gene assigned.
- ATP + 1,2-Diacyl-sn-glycerol dioctadec-11-enoyl -> ADP + 1,2-dioctadec-11-enoyl-sn-glycerol 3-phosphate in the cytosol. diacylglycerol kinase (n-C18:1) (EC 2.7.1.107), no gene assigned.
- NADH + H+ + trans-3-cis-5-dodecenoyl-[acyl-carrier protein] -> NAD + cis-dodec-5-enoyl-[acyl-carrier protein] in the cytosol. enoyl-[acyl-carrier-protein] reductase (NADH) (n-C12:1) (EC 1.3.1.9), no gene assigned.
- NADPH + H+ + trans-3-cis-5-dodecenoyl-[acyl-carrier protein] -> NADP + cis-dodec-5-enoyl-[acyl-carrier protein] in the cytosol. enoyl-[acyl-carrier-protein] reductase (NADPH) (n-C12:1) (EC 1.3.1.10), no gene assigned.
- NADH + H+ + trans-3-cis-7-myristoleoyl-[acyl-carrier protein] -> NAD + Tetradecenoyl-ACP in the cytosol. enoyl-[acyl-carrier-protein] reductase (NADH) (n-C14:1) (EC 1.3.1.9), no gene assigned.
- H2O + Tetradecenoyl-ACP -> H+ + ACP + tetradecenoate in the cytosol. fatty-acyl-ACP hydrolase (EC 3.1.2.14), no gene assigned.
- ATP + CoA + H+ + tetradecenoate -> PPi + AMP + Tetradecenoyl-CoA in the cytosol. fatty-acid-CoA ligase (tetradecenoate transport via vectoral Co-A coupling) (EC 6.2.1.3), no gene assigned.
- NADPH + H+ + trans-3-cis-7-myristoleoyl-[acyl-carrier protein] -> NADP + Tetradecenoyl-ACP in the cytosol. enoyl-[acyl-carrier-protein] reductase (NADPH) (n-C14:1) (EC 1.3.1.10), no gene assigned.
- NADH + H+ + trans-3-cis-9-palmitoleoyl-[acyl-carrier protein] -> NAD + Hexadecenoyl-ACP in the cytosol. enoyl-[acyl-carrier-protein] reductase (NADH) (n-C16:1) (EC 1.3.1.9), no gene assigned.
- H2O + Hexadecenoyl-ACP -> H+ + ACP + hexadecenoate in the cytosol. fatty-acyl-ACP hydrolase (EC 3.1.2.14), no gene assigned.
- ATP + CoA + H+ + hexadecenoate -> PPi + AMP + Hexadecenoyl-CoA in the cytosol. fatty-acid-CoA ligase (hexadecenoate transport via vectoral Co-A coupling) (EC 6.2.1.3), no gene assigned.
- NADPH + H+ + trans-3-cis-9-palmitoleoyl-[acyl-carrier protein] -> NADP + Hexadecenoyl-ACP in the cytosol. enoyl-[acyl-carrier-protein] reductase (NADPH) (n-C16:1) (EC 1.3.1.10), no gene assigned.
- NADH + H+ + trans-octadec-2-enoyl-[acyl-carrier protein] -> NAD + Octadecanoyl-ACP in the cytosol. enoyl-[acyl-carrier-protein] reductase (NADH) (n-C18:0) (EC 1.3.1.9), no gene assigned.
- NADPH + H+ + trans-octadec-2-enoyl-[acyl-carrier protein] -> NADP + Octadecanoyl-ACP in the cytosol. enoyl-[acyl-carrier-protein] reductase (NADPH) (n-C18:0) (EC 1.3.1.10), no gene assigned.
- NADH + H+ + trans-3-cis-11-vacceoyl-[acyl-carrier protein] -> NAD + Octadecenoyl-ACP in the cytosol. enoyl-[acyl-carrier-protein] reductase (NADH) (n-C18:1) (EC 1.3.1.9), no gene assigned.
- H2O + Octadecenoyl-ACP -> H+ + ACP + octadecenoate in the cytosol. fatty-acyl-ACP hydrolase (EC 3.1.2.14), no gene assigned.
- ATP + CoA + H+ + octadecenoate -> PPi + AMP + Octadecenoyl-CoA in the cytosol. fatty-acid-CoA ligase (octadecenoate transport via vectoral Co-A coupling) (EC 6.2.1.3), no gene assigned.
- NADPH + H+ + trans-3-cis-11-vacceoyl-[acyl-carrier protein] -> NADP + Octadecenoyl-ACP in the cytosol. enoyl-[acyl-carrier-protein] reductase (NADPH) (n-C18:1) (EC 1.3.1.10), no gene assigned.
- ATP + CoA + H+ + Decanoate -> PPi + AMP + Decanoyl-CoA in the cytosol. fatty-acid-CoA ligase (decanoate transport via vectoral Co-A coupling) (EC 6.2.1.3), no gene assigned.
- ATP + CoA + H+ + ddca -> PPi + AMP + Lauroyl-CoA in the cytosol. fatty-acid-CoA ligase (dodecanoate transport via vectoral Co-A coupling) (EC 6.2.1.3), no gene assigned.
- ATP + CoA + H+ + ocdca -> PPi + AMP + strcoa in the cytosol. fatty-acid-CoA ligase (octadecanoate transport via vectoral Co-A coupling) (EC 6.2.1.3), no gene assigned.
- ATP + CoA + H+ + Hexanoate -> PPi + AMP + Hexanoyl-CoA in the cytosol. fatty-acid-CoA ligase (hexanoate transport via vectoral Co-A coupling) (EC 6.2.1.3), no gene assigned.
- ATP + CoA + H+ + octanoate -> PPi + AMP + Octanoyl-CoA in the cytosol. fatty-acid-CoA ligase (octanoate transport via vectoral Co-A coupling) (EC 6.2.1.3), no gene assigned.
- H2O + Glycerophosphoserine -> L-Serine + Glycerol-3-phosphate in the cytosol. Glycerophosphodiester phosphodiesterase (Glycerophosphoserine) (EC 3.1.4.46), no gene assigned.
- H2O + Glycerophosphoglycerol -> Glycerol-3-phosphate + Glycerol in the cytosol. Glycerophosphodiester phosphodiesterase (Glycerophosphoglycerol) (EC 3.1.4.46), no gene assigned.
- ATP + L-Lysine + H+ + tRNA(Lys) -> PPi + AMP + L-Lysine-tRNA (Lys) in the cytosol. Lysyl-tRNA synthetase (EC 6.1.1.6), no gene assigned.
- H2O + two disacharide linked murein units, pentapeptide crosslinked tetrapeptide (A2pm->D-ala) (middle of chain) <-> Ala-Ala + two disacharide linked murein units, tripeptide crosslinked tetrapeptide (A2pm->D-ala) (middle of chain) in the cytosol. murein L,D-carboxypeptidase (murein5px4p) (periplasm) (EC 3.4.17.13), no gene assigned.
- H2O + two linked disacharide pentapeptide murein units (uncrosslinked, middle of chain) <-> Ala-Ala + two linked disacharide pentapeptide and tripeptide murein units (uncrosslinked, middle of chain) in the cytosol. murein L,D-carboxypeptidase (murein5p5p) (periplasm) (EC 3.4.17.13), no gene assigned.
- H2O + two disacharide linked murein units, pentapeptide corsslinked tripeptide (A2pm->A2pm) (middle of chain) <-> Ala-Ala + two disacharide linked murein units, tripeptide crosslinked tripeptide (A2pm->A2pm) (middle of chain) in the cytosol. murein L,D-carboxypeptidase (murein5px3p) (periplasm) (EC 3.4.17.13), no gene assigned.
- H2O + dIMP -> Phosphate + H+ + Deoxyinosine in the cytosol. 5'-nucleotidase (dIMP) (EC 3.1.3.5), no gene assigned.
- H2O + GTP -> H+ + Guanosine + Triphosphate in the cytosol. Nucleoside triphosphate tripolyhydrolase (EC 3.1.5.1), no gene assigned.
- 3-phosphoadenylylsulfate + glutaredoxin (reduced) -> Adenosine 3-5-bisphosphate + Sulfite + glutaredoxin (oxidized) in the cytosol. phosphoadenylyl-sulfate reductase (glutaredoxin) (EC 1.8.4.8), no gene assigned.
- H2O + Adenosine 3-5-bisphosphate -> Phosphate + AMP + H+ in the cytosol. Adenosine 3',5'-bisphosphate 3'(2')-phosphohydrolase (EC 3.1.3.7), no gene assigned.
- ATP + Phosphate + H+ <-> ADP + PPi in the cytosol. polyphosphate kinase (EC 2.7.4.1), no gene assigned.
- H2O + UDP-N-acetylglucosamine -> UMP + N-Acetyl-D-glucosamine1-phosphate in the cytosol. UDP-N-acetyl-D-glucosamine pyrophosphohydrolase (periplasm) (EC 3.6.1.45), no gene assigned.
- H2O + N-Acetyl-D-glucosamine1-phosphate -> Phosphate + H+ + N-Acetyl-D-glucosamine in the cytosol. N-acetyl-D-glucosamine 1-phosphatase (periplasm) (EC 3.1.3.10), no gene assigned.
- ATP + N-Acetyl-D-glucosamine <-> ADP + N-Acetyl-D-glucosamine1-phosphate in the cytosol. ATP:N-acetyl-D-glucosamine 1-phosphotransferase (EC 2.7.1.162), no gene assigned.
- H2O + UDP-galactose -> UMP + D-Galactose 1-phosphate in the cytosol. UDPgalactose pyrophosphohydrolase (EC 3.6.1.45), no gene assigned.
- H2O + D-Galactose 1-phosphate -> Phosphate + H+ + Galactose in the cytosol. D-galactose 1-phosphatase (EC 3.1.3.10), no gene assigned.
- H2O + UDPglucuronate -> UMP + D-Glucuronate 1-phosphate in the cytosol. UDP-D-glucuronate pyrophosphohydrolase (periplasm) (EC 3.6.1.45), no gene assigned.
- Amylose <-> Glycogen in the cytosol. 1,4-alpha-glucan branching enzyme (EC 2.4.1.18), no gene assigned.
- Phosphate + H+ + Glycogen <-> Glucose-1-phosphate + glycogen(n-1) in the cytosol. cpd00155 phosphorylase (EC 2.4.1.1), no gene assigned.
- Phosphate + H+ + branching glycogen <-> Glucose-1-phosphate + glycogen(n-1)branch in the cytosol. glycogen phosphorylase (EC 2.4.1.1), no gene assigned.
- ADPglucose + glycogen(n-1) <-> ADP + Glycogen in the cytosol. glycogen synthase (ADPGlc) (EC 2.4.1.21), no gene assigned.
- Glycogen <-> branching glycogen in the cytosol. 1,4-alpha-glucan branching enzyme (glycogen -> bglycogen) (EC 2.4.1.18), no gene assigned.
- UDP-glucose + glycogen(n-1) <-> UDP + Glycogen in the cytosol. glycogen synthase (UDPGlc) (EC 2.4.1.11), no gene assigned.
- NADH + L-Glutamyl 5-phosphate <-> NAD + Phosphate + L-Glutamate5-semialdehyde in the cytosol. glutamate-5-semialdehyde dehydrogenase (EC 1.2.1.41), no gene assigned.
- ATP + CoA + H+ + hexacosanoate -> PPi + AMP + Hexacosanoyl-CoA in the cytosol. fatty-acid--CoA ligase (n-C26:0), peroxisomal (EC 6.2.1.3), no gene assigned.
- ATP + CoA + H+ + tetracosanoate -> PPi + AMP + Lignoceroyl-CoA in the cytosol. fatty-acid--CoA ligase (n-C24:0), peroxisomal (EC 6.2.1.3), no gene assigned.
- H2O + Octadecynoyl-ACP -> H+ + ACP + octadecynoate in the cytosol. fatty-acyl-ACP hydrolase (EC 3.1.2.14), no gene assigned.
- ATP + CoA + H+ + octadecynoate -> PPi + AMP + Octadecynoyl-CoA in the cytosol. fatty-acid--CoA ligase (octadecynoate) (EC 6.2.1.3), no gene assigned.
- NADH + H+ + Ubiquinone-6 -> NAD + Ubiquinol-6 in the cytosol. NADH dehydrogenase, mitochondrial (EC 1.6.99.3), no gene assigned.
- AIR -> Phosphate + Glycolaldehyde + Toxopyrimidine in the cytosol. 4-amino-5-hydroxymethyl-2-methylpyrimidine synthetase, no gene assigned.
- S-Adenosyl-L-methionine + Cytosine -> S-Adenosyl-homocysteine + H+ + 5-Methylcytosine in the cytosol. cytosine 5-methyltransferase (EC 2.1.1.37), no gene assigned.
- 2,3-Dihydroxy-3-methylvalerate -> H2O + (R)-2-Oxo-3-methylpentanoate in the cytosol. dihydroxy-acid dehydratase (2,3-dihydroxy-3-methylpentanoate) (EC 4.2.1.9), no gene assigned.
- Starch <-> Dextrin in the cytosol. alpha-amylase (EC 3.2.1.1), no gene assigned.
- 2 H2O + Arabinan <-> 3 L-Arabinose in the cytosol. alpha-N-arabinofuranosidase (EC 3.2.1.55), no gene assigned.
- H2O + 1,4-beta-D-Xylan <-> Xylose in the cytosol. xylan 1,4-beta-xylosidase (EC 3.2.1.37), no gene assigned.
- ATP + CoA + Fatty acid (Iso-C16:1) -> PPi + AMP + Iso-C16:1 CoA in the cytosol. fatty-acid--CoA ligase (Iso-C16:1) (EC 6.2.1.3), no gene assigned.
- ATP + CoA + Fatty acid (Anteiso-C17:1) -> PPi + AMP + Anteiso-C17:1 CoA in the cytosol. fatty-acid--CoA ligase (anteiso-C17:1) (EC 6.2.1.3), no gene assigned.
- ATP + CoA + Fatty acid (Iso-C17:1) -> PPi + AMP + Iso-C17:1 CoA in the cytosol. fatty-acid--CoA ligase (Iso-C17:1) (EC 6.2.1.3), no gene assigned.
- H2O + CMP + H+ -> NH3 + UMP in the cytosol. dCMP deaminase (CMP) (EC 3.5.4.12), no gene assigned.
- NAD + GTP -> NADP + GDP in the cytosol. NAD kinase (GTP) (EC 2.7.1.23), no gene assigned.
- NAD + dGTP -> NADP + dGDP in the cytosol. NAD kinase (dGTP) (EC 2.7.1.23), no gene assigned.
- NAD + TTP -> NADP + dTDP in the cytosol. NAD kinase (dTTP) (EC 2.7.1.23), no gene assigned.
- H2O + ATP + Cbl <-> Phosphate + PPi + Calomide in the cytosol. cob(I)alamin adenosyltransferase (EC 2.5.1.17), no gene assigned.
- H2O + Phosphatidylglycerophosphate -> Phosphate + H+ + Phospatidylglycerol (Ecoli) in the cytosol. Phosphatidylglycerol phosphate phosphatase (Ecoli) (EC 3.1.3.27), no gene assigned.
- 45 CDPglycerol + N-Acetyl-beta-D-mannosaminyl-1,4-N-acetyl-D- glucosaminyldiphosphoundecaprenol -> 45 CMP + Prenol-45n teichoic acid in the cytosol. CDP-glycerol:poly(glycerophosphate) glycerophosphotransferase (EC 2.7.8.12), no gene assigned.
- Prenol-45n teichoic acid + Peptidoglycan polymer (n-1 subunits) -> Undecaprenylphosphate + glycerol teichoic acid (n=45), linked, unsubstituted in the cytosol. Teichoic acid (unsubstituted) export (EC 3.6.3.40), no gene assigned.
- CO2 + Diisoheptadecanoylphosphatidylethanolamine -> 2 H+ + Diisoheptadecanoylphosphatidylserine in the cytosol. isoheptadecanoyl-phosphatidylserine decarboxylase (EC 4.1.1.65), no gene assigned.
- CO2 + Dianteisoheptadecanoylphosphatidylethanolamine -> 2 H+ + Dianteisoheptadecanoylphosphatidylserine in the cytosol. anteisoheptadecanoyl-phosphatidylserine decarboxylase (EC 4.1.1.65), no gene assigned.
- CO2 + Diisotetradecanoylphosphatidylethanolamine -> 2 H+ + Diisotetradecanoylphosphatidylserine in the cytosol. isotetradecanoyl-phosphatidylserine decarboxylase (EC 4.1.1.65), no gene assigned.
- CO2 + Diisopentadecanoylphosphatidylethanolamine -> 2 H+ + Diisopentadecanoylphosphatidylserine in the cytosol. isopentadecanoyl-phosphatidylserine decarboxylase (EC 4.1.1.65), no gene assigned.
- CO2 + Dianteisopentadecanoylphosphatidylethanolamine -> 2 H+ + Dianteisopentadecanoylphosphatidylserine in the cytosol. anteisopentadecanoyl-phosphatidylserine decarboxylase (EC 4.1.1.65), no gene assigned.
- CO2 + Diisohexadecanoylphosphatidylethanolamine -> 2 H+ + Diisohexadecanoylphosphatidylserine in the cytosol. isohexadecanoyl-phosphatidylserine decarboxylase (EC 4.1.1.65), no gene assigned.
- ATP + 1,2-Diisoheptadecanoyl-sn-glycerol -> ADP + 1,2-diisoheptadecanoyl-sn-glycerol 3-phosphate in the cytosol. isoheptadecanoyl-Diacylglycerol kinase (EC 2.7.1.107), no gene assigned.
- ATP + 1,2-Dianteisoheptadecanoyl-sn-glycerol -> ADP + 1,2-dianteisoheptadecanoyl-sn-glycerol 3-phosphate in the cytosol. anteisoheptadecanoyl-Diacylglycerol kinase (EC 2.7.1.107), no gene assigned.
- ATP + 1,2-Diisotetradecanoyl-sn-glycerol -> ADP + 1,2-diisotetradecanoyl-sn-glycerol 3-phosphate in the cytosol. isotetradecanoyl-Diacylglycerol kinase (EC 2.7.1.107), no gene assigned.
- ATP + 1,2-Diisopentadecanoyl-sn-glycerol -> ADP + 1,2-diisopentadecanoyl-sn-glycerol 3-phosphate in the cytosol. isopentadecanoyl-Diacylglycerol kinase (EC 2.7.1.107), no gene assigned.
- ATP + 1,2-Dianteisopentadecanoyl-sn-glycerol -> ADP + 1,2-dianteisopentadecanoyl-sn-glycerol 3-phosphate in the cytosol. anteisopentadecanoyl-Diacylglycerol kinase (EC 2.7.1.107), no gene assigned.
- ATP + 1,2-Diisohexadecanoyl-sn-glycerol -> ADP + 1,2-diisohexadecanoyl-sn-glycerol 3-phosphate in the cytosol. isohexadecanoyl-Diacylglycerol kinase (EC 2.7.1.107), no gene assigned.
- 24 CDPglycerol + Diglucosyl-1,2 dipalmitoylglycerol -> 24 CMP + Palmitoyllipoteichoic acid (n=24), linked, unsubstituted in the cytosol. palmitoyl-lipoteichoic acid synthesis (n=24), linked, unsubstituted (EC 2.7.8.12), no gene assigned.
- 24 CDPglycerol + Diglucosyl-1,2 dimyristoylglycerol -> 24 CMP + Myristoyllipoteichoic acid (n=24), linked, unsubstituted in the cytosol. myristoyl-lipoteichoic acid synthesis (n=24), linked, unsubstituted (EC 2.7.8.12), no gene assigned.
- 24 CDPglycerol + Diglucosyl-1,2 distearoylglycerol -> 24 CMP + Stearoyllipoteichoic acid (n=24), linked, unsubstituted in the cytosol. stearoyl-lipoteichoic acid synthesis (n=24), linked, unsubstituted (EC 2.7.8.12), no gene assigned.
- 24 CDPglycerol + Diglucosyl-1,2 diisoheptadecanoylglycerol -> 24 CMP + Isoheptadecanoyllipoteichoic acid (n=24), linked, unsubstituted in the cytosol. isoheptadecanoyl-lipoteichoic acid synthesis (n=24), linked, unsubstituted (EC 2.7.8.12), no gene assigned.
- 24 CDPglycerol + Diglucosyl-1,2 dianteisoheptadecanoylglycerol -> 24 CMP + Anteisoheptadecanoyllipoteichoic acid (n=24), linked, unsubstituted in the cytosol. anteisoheptadecanoyl-lipoteichoic acid synthesis (n=24), linked, unsubstituted (EC 2.7.8.12), no gene assigned.
- 24 CDPglycerol + Diglucosyl-1,2 diisotetradecanoylglycerol -> 24 CMP + Isotetradecanoyllipoteichoic acid (n=24), linked, unsubstituted in the cytosol. isotetradecanoyl-lipoteichoic acid synthesis (n=24), linked, unsubstituted (EC 2.7.8.12), no gene assigned.
- 24 CDPglycerol + Diglucosyl-1,2 diisopentadecanoylglycerol -> 24 CMP + Isopentadecanoyllipoteichoic acid (n=24), linked, unsubstituted in the cytosol. isopentadecanoyl-lipoteichoic acid synthesis (n=24), linked, unsubstituted (EC 2.7.8.12), no gene assigned.
- 24 CDPglycerol + Diglucosyl-1,2 dianteisopentadecanoylglycerol -> 24 CMP + Anteisopentadecanoyllipoteichoic acid (n=24), linked, unsubstituted in the cytosol. anteisopentadecanoyl-lipoteichoic acid synthesis (n=24), linked, unsubstituted (EC 2.7.8.12), no gene assigned.
- 24 CDPglycerol + Diglucosyl-1,2 diisohexadecanoylglycerol -> 24 CMP + Isohexadecanoyllipoteichoic acid (n=24), linked, unsubstituted in the cytosol. isohexadecanoyl-lipoteichoic acid synthesis (n=24), linked, unsubstituted (EC 2.7.8.12), no gene assigned.
- ATP + CoA + H+ + fa1 -> PPi + AMP + Iso-C14:0 CoA in the cytosol. fatty-acid--CoA ligase (Iso-C14:0) (EC 6.2.1.3), no gene assigned.
- ATP + CoA + H+ + fa4 -> PPi + AMP + Anteiso-C15:0 CoA in the cytosol. fatty-acid--CoA ligase (anteiso-C15:0) (EC 6.2.1.3), no gene assigned.
- ATP + CoA + H+ + fa3 -> PPi + AMP + Iso-C15:0 CoA in the cytosol. fatty-acid--CoA ligase (Iso-C15:0) (EC 6.2.1.3), no gene assigned.
- ATP + CoA + H+ + fa6 -> PPi + AMP + Iso-C16:0 CoA in the cytosol. fatty-acid--CoA ligase (Iso-C16:0) (EC 6.2.1.3), no gene assigned.
- ATP + CoA + H+ + fa12 -> PPi + AMP + Anteiso-C17:0 CoA in the cytosol. fatty-acid--CoA ligase (anteiso-C17:0) (EC 6.2.1.3), no gene assigned.
- ATP + CoA + H+ + fa11 -> PPi + AMP + Iso-C17:0 CoA in the cytosol. fatty-acid--CoA ligase (Iso-C17:0) (EC 6.2.1.3), no gene assigned.
- S-Adenosyl-L-methionine + tRNA guanine -> S-Adenosyl-homocysteine + H+ + tRNA containing N1-methylguanine in the cytosol. S-Adenosyl-L-methionine:tRNA (guanine-N1-)-methyltransferase (EC 2.1.1.31), no gene assigned.
- S-Adenosyl-L-methionine + tRNA guanine -> S-Adenosyl-homocysteine + tRNA containing N7-methylguanine in the cytosol. S-Adenosyl-L-methionine:tRNA (guanine-N7-)-methyltransferase (EC 2.1.1.33), no gene assigned.
- S-Adenosyl-L-methionine + tRNA guanine -> S-Adenosyl-homocysteine + H+ + tRNA containing 2'-O-methylguanosine in the cytosol. S-Adenosyl-L-methionine:tRNA (guanosine-2'-O-)-methyltransferase (EC 2.1.1.34), no gene assigned.
- H2O + Penicillin G -> H+ + Benzylpenicilloic acid in the cytosol. rxn11599 (EC 3.5.2.6), no gene assigned.
- NAD + 4-(Phosphonooxy)-threonine <-> NADH + CO2 + 3-Amino-2-oxopropyl phosphate in the cytosol. 4-(phosphonooxy)threonine:NAD oxidoreductase (EC 1.1.1.262), no gene assigned.
- Fe2+ + Protoporphyrin <-> Heme + 2 H+ in the cytosol. ferrochelatase, no gene assigned.
- PPi + AICAR <-> PRPP + C04051 in the cytosol. adenine phosphoribosyltransferase (EC 2.4.2.7), no gene assigned.
- H2O + Crotonyl-CoA <-> 3-Hydroxybutyryl-CoA in the cytosol. 3-Hydroxybutyryl-CoA-hydratase, no gene assigned.
- NAD + 3-Hydroxybutyryl-CoA <-> NADH + H+ + Acetoacetyl-CoA in the cytosol. 3-Hydroxybutyryl-CoA-reductase, no gene assigned.
- NADP + H+ + ferrodoxin (reduced form 4:2) <-> NADPH + ferrodoxin (oxidized form 4:2) in the cytosol. ferredoxin-NADP reductase (EC 1.18.1.2), no gene assigned.
- NADH + H+ + methylmenaquinone 7 -> NAD + methymenaquinol 7 in the cytosol. NADH dehydrogenase (methylmenaquinone7 & no proton) (EC 1.6.99.3), no gene assigned.
- L-Proline + Ubiquinone-8 -> H+ + 1-Pyrroline-5-carboxylate + Ubiquinol-8 in the cytosol. proline oxidase (EC 1.5.1.2), no gene assigned.
- 2 Undecaprenyl-diphospho-N-acetylmuramoyl--N-acetylglucosamine-L-ala-D-glu-meso-2-6-diaminopimeloyl-D-ala-D-ala -> 2 H+ + 2 Bactoprenyl diphosphate + two linked disacharide pentapeptide murein units (uncrosslinked, middle of chain) in the cytosol. Peptidoglycan subunit synthesis, no gene assigned.
- ATP + N-Acetyl-D-hexosamine <-> ADP + N-Acetyl-alpha-D-hexosamine 1-phosphate in the cytosol. ATP:N-acetyl-D-hexosamine 1-phosphotransferase (EC 2.7.1.162), no gene assigned.
- ATP + tRNA uridine + C15812 <-> PPi + AMP + C15811 + tRNA containing s2U in the cytosol. [enzyme]-S-sulfanylcysteine:tRNA-uridine sulfurtransferase(ATP-hydrolysing) (EC 2.8.1.4), no gene assigned.
- 2 H+ + 2 Cytochrome c2+ + Nitrate -> H2O + Nitrite + 2 Cytochrome c3+ in the cytosol. Nitrite:(acceptor) oxidoreductase (EC 1.7.99.4), no gene assigned.
- H2O + N-Acyl-L-homoserine lactone <-> N-Acyl-L-homoserine in the cytosol. N-acyl-L-homoserine-lactone lactonohydrolase (EC 3.1.1.81), no gene assigned.